Multi-process regulation > phosphatidylinositol and inositol phosphate system > biosynthesis > inositol phosphate kinase activities > inositol pentakisphosphate kinase (IPK1)
Daucus carota, MapMan bin assignment (PLAZA 5.0)

Identifier: 27.5.1.5.1
Parent bin: Multi-process regulation > phosphatidylinositol and inositol phosphate system > biosynthesis > inositol phosphate kinase activities

Genes assigned to this bin (2):
- DCAR_017527
- DCAR_009967
